Ubiquinone and other terpenoid-quinone biosynthesis in Proteobacteria bacterium CAG:495 (metagenomic species pangenome msp_0642)
Subsystem of Gut microbiome atlas model msp_0642, a genome-scale metabolic model of Proteobacteria bacterium CAG:495 (metagenomic species pangenome msp_0642). It holds 8 reactions.
The model file names no subsystems; reactions are grouped by the subsystem or pathway that their identifiers have in BiGG, VMH, KEGG or MetaCyc, so a group may be only a fragment of its pathway.

1. L-Tyrosine:2-oxoglutarate aminotransferase, EC 2.6.1.1, 2.6.1.1, 2.6.1.9, 2.6.1.5, 2.6.1.57, 2.6.1.9
   2-Oxoglutarate + L-Tyrosine <=> L-Glutamate + p-hydroxyphenylpyruvate  (cytosol)

2. 2-octaprenyl-6-hydroxyphenol methylase, EC 2.1.1.64
   S-Adenosyl-L-methionine + 2-Octaprenyl-6-hydroxyphenol => S-Adenosyl-homocysteine + H+ + 2-Octaprenyl-6-methoxyphenol  (cytosol)

3. 3-demethylubiquinone-9 3-o-methyltransferase, EC 2.1.1.64
   S-Adenosyl-L-methionine + 2-Octaprenyl-3-methyl-5-hydroxy-6-methoxy-1,4-benzoquinone <=> S-Adenosyl-homocysteine + Ubiquinone-8  (cytosol)

4. S-adenosyl-L-methionine:3-polyprenylcatechol 1-O-methyltransferase, EC 2.1.1.-
   S-Adenosyl-L-methionine + 3-Polyprenylcatechol <=> S-Adenosyl-homocysteine + 2-Polyprenyl-6-methoxyphenol  (cytosol)

5. rxn03397, EC 2.1.1.-
   S-Adenosyl-L-methionine + 2-Octaprenyl-6-methoxy-1,4-benzoquinone => S-Adenosyl-homocysteine + H+ + 2-Octaprenyl-3-methyl-6-methoxy-1,4-benzoquinone  (cytosol)

6. rxn04674, EC 2.1.1.-
   S-Adenosyl-L-methionine + Demethylphylloquinone => S-Adenosyl-homocysteine + H+ + Vitamin K1  (cytosol)

7. s-adenosylmethione:2-demethylmenaquinol methyltransferase, EC 2.1.1.-
   S-Adenosyl-L-methionine + H+ + 2dmmq7 => S-Adenosyl-homocysteine + mql7  (cytosol)

8. 2-succinyl-5-enolpyruvyl-6-hydroxy-3-cyclohexene-1-carboxylate, EC 2.2.1.9
   2-Oxoglutarate + H+ + Isochorismate => CO2 + 2-Succinyl-5-enolpyruvyl-6-hydroxy-3-cyclohexene-1-carboxylate  (cytosol)